A KEGG organism pathway
Organism: Myotis myotis (greater mouse-eared bat) (Eukaryotes > Animals > Mammals > Chiroptera)
Projected from a reference pathway through KEGG orthologs, so not all of it need apply to this organism.

[Interactions and regulation (reference wiring, genes placed by orthology)]
* Retinoate/9-cis-Retinoic acid has lost its interaction with the complex of RARB + RXRA/RXRB/RXRG.
* The complex of RASSF1 + RASSF5 has lost its interaction with STK4.
* 118667589 [CDKN2A] has lost its interaction with the complex of CDK4/CDK6 + CCND1.
* The complex of CDK4/CDK6 + CCND1 phosphorylates RB1.
* KRAS activates RASSF1, PIK3CB group (PIK3CB, PIK3CA, PIK3CD, PIK3R1, PIK3R2, 118675217 [PIK3R1_2_3]) and BRAF/RAF1/ARAF.
* RASSF1 binds RASSF5.
* RASSF1 has lost its interaction with CCND1.
* PIK3CB group activates Phosphatidylinositol-3,4,5-trisphosphate.
* Phosphatidylinositol-3,4,5-trisphosphate activates AKT1/AKT2/AKT3 and PDPK1.
* PDPK1 activates AKT1/AKT2/AKT3 by phosphorylation.
* AKT1/AKT2/AKT3 inhibits BAD, CASP9 and FOXO3 by phosphorylation.
* BRAF/RAF1/ARAF activates MAP2K1/MAP2K2 by phosphorylation.
* MAP2K1/MAP2K2 activates MAPK3/MAPK1 by phosphorylation.
* MAPK3/MAPK1 induces expression of CCND1.
* E2F1/E2F2/E2F3 dissociates from RB1.
* EGF activates EGFR and ERBB2.
* ERBB2 activates GRB2 and PIK3CB/PIK3CA/PIK3CD.
* ERBB2 activates PLCG1/PLCG2 by phosphorylation.
* GRB2 activates SOS2/SOS1.
* SOS2/SOS1 activates HRAS/KRAS/NRAS.
* HRAS/KRAS/NRAS activates BRAF/RAF1/ARAF.
* PLCG1/PLCG2 activates Calcium cation and Diacylglycerol.
* Diacylglycerol activates PRKCA/PRKCB/PRKCG.
* PRKCA/PRKCB/PRKCG activates BRAF/RAF1/ARAF.
* Calcium cation activates PRKCA/PRKCB/PRKCG.
* PIK3CB/PIK3CA/PIK3CD activates Phosphatidylinositol-3,4,5-trisphosphate.
* EGFR activates GRB2 and PIK3CB/PIK3CA/PIK3CD.
* EGFR activates PLCG1/PLCG2 by phosphorylation.
* TGFA activates EGFR and ERBB2.
* HGF activates MET.
* MET activates GRB2 and PIK3CB/PIK3CA/PIK3CD.
* TP53 has lost its interaction with CDKN1A, GADD45G/GADD45B/GADD45A, BAX, BAK1, DDB2 and POLK.
* EML4/118669138 [ALK] activates PIK3CB/PIK3CA/PIK3CD and JAK3.
* EML4/118669138 [ALK] indirectly activates HRAS/KRAS/NRAS.
* JAK3 activates STAT3/STAT5A/118671504 [STAT5B] by phosphorylation.
* KIF5A group (KIF5A, KIF5C, KIF5B, RET) is linked to HRAS/KRAS/NRAS (relation type not given).

[Genes]
* PIK3CB (118668125): phosphatidylinositol 4,5-bisphosphate 3-kinase catalytic subunit beta isoform isoform X1 [K00922; EC 2.7.1.153]
* PIK3CA (118675045): phosphatidylinositol 4,5-bisphosphate 3-kinase catalytic subunit alpha isoform isoform X1 [K00922; EC 2.7.1.153]
* PIK3CD (118677590): phosphatidylinositol 4,5-bisphosphate 3-kinase catalytic subunit delta isoform isoform X1 [K00922; EC 2.7.1.153]
* PLCG1 (118662889): 1-phosphatidylinositol 4,5-bisphosphate phosphodiesterase gamma-1 isoform X1 [K01116; EC 3.1.4.11]
* 118651800: bis(5'-adenosyl)-triphosphatase [K01522; EC 3.6.1.29]
* FHIT (118667930): bis(5'-adenosyl)-triphosphatase [K01522; EC 3.6.1.29]
* CDK4 (118651037): cyclin-dependent kinase 4 [K02089; EC 2.7.11.22]
* CDK6 (118666224): cyclin-dependent kinase 6 [K02091; EC 2.7.11.22]
* BAD (118665363): bcl2-associated agonist of cell death [K02158]
* BAX (118655437): apoptosis regulator BAX isoform X1 [K02159]
* PIK3R1 (118656203): phosphatidylinositol 3-kinase regulatory subunit alpha isoform X1 [K02649]
* PIK3R2 (118657573): phosphatidylinositol 3-kinase regulatory subunit beta isoform X1 [K02649]
* 118675217: phosphatidylinositol 3-kinase regulatory subunit gamma isoform X1 [K02649]
* PRKCA (118671569): protein kinase C alpha type isoform X1 [K02677; EC 2.7.11.13]
* HRAS (118648965): GTPase HRas isoform X1 [K02833]
* SOS2 (118654741): son of sevenless homolog 2 isoform X1 [K03099]
* SOS1 (118669078): son of sevenless homolog 1 isoform X1 [K03099]
* POLK (118656304): DNA polymerase kappa isoform X1 [K03511; EC 2.7.7.7]
* EGF (118672981): pro-epidermal growth factor [K04357]
* EGFR (118665909): epidermal growth factor receptor isoform X1 [K04361; EC 2.7.10.1]
* GRB2 (118671153): growth factor receptor-bound protein 2 isoform X1 [K04364]
* BRAF (118666337): serine/threonine-protein kinase B-raf isoform X1 [K04365; EC 2.7.11.1]
* RAF1 (118668076): RAF proto-oncogene serine/threonine-protein kinase isoform X1 [K04366; EC 2.7.11.1]
* MAP2K1 (118654213): dual specificity mitogen-activated protein kinase kinase 1 isoform X1 [K04368; EC 2.7.12.2]
* MAP2K2 (118657986): dual specificity mitogen-activated protein kinase kinase 2 isoform X1 [K04369; EC 2.7.12.2]
* MAPK3 (118656605): mitogen-activated protein kinase 3 [K04371; EC 2.7.11.24]
* MAPK1 (118678650): mitogen-activated protein kinase 1 isoform X1 [K04371; EC 2.7.11.24]
* CASP9 (118677148): caspase-9 isoform X1 [K04399; EC 3.4.22.62]
* GADD45G (118652529): growth arrest and DNA damage-inducible protein GADD45 gamma isoform X1 [K04402]
* GADD45B (118658909): growth arrest and DNA damage-inducible protein GADD45 beta [K04402]
* GADD45A (118676452): growth arrest and DNA damage-inducible protein GADD45 alpha isoform X1 [K04402]
* STK4 (118663625): serine/threonine-protein kinase 4 isoform X1 [K04411]
* TP53 (118672084): cellular tumor antigen p53 isoform X1 [K04451]
* AKT1 (118655031): RAC-alpha serine/threonine-protein kinase isoform X1 [K04456; EC 2.7.11.1]
* AKT2 (118674834): RAC-beta serine/threonine-protein kinase [K04456; EC 2.7.11.1]
* AKT3 (118678909): RAC-gamma serine/threonine-protein kinase isoform X1 [K04456; EC 2.7.11.1]
* CCND1 (118665181): G1/S-specific cyclin-D1 isoform X1 [K04503]
* STAT3 (118671501): signal transducer and activator of transcription 3 isoform X1 [K04692]
* ERBB2 (118671218): receptor tyrosine-protein kinase erbB-2 isoform X1 [K05083; EC 2.7.10.1]
* MET (118666481): hepatocyte growth factor receptor isoform X1 [K05099; EC 2.7.10.1]
* 118669138: ALK tyrosine kinase receptor-like [K05119; EC 2.7.10.1]
* RET (118670212): proto-oncogene tyrosine-protein kinase receptor Ret isoform X1 [K05126; EC 2.7.10.1]
* HGF (118666274): hepatocyte growth factor isoform X1 [K05460]
* PLCG2 (118674206): 1-phosphatidylinositol 4,5-bisphosphate phosphodiesterase gamma-2 isoform X1 [K05859; EC 3.1.4.11]
* PDPK1 (118656443): 3-phosphoinositide-dependent protein kinase 1 isoform X1 [K06276; EC 2.7.11.1]
* RB1 (118651068): retinoblastoma-associated protein isoform X1 [K06618]
* E2F3 (118676306): transcription factor E2F3 isoform X1 [K06620]
* 118667589: cyclin-dependent kinase inhibitor 2A-like isoform X1 [K06621]
* CDKN1A (118659964): cyclin-dependent kinase inhibitor 1 [K06625]
* KRAS (118649554): GTPase KRas isoform X1 [K07827]
* NRAS (118672986): GTPase NRas [K07828]
* RASSF5 (118672789): ras association domain-containing protein 5 isoform X1 [K08015]
* RXRA (118666894): retinoic acid receptor RXR-alpha [K08524]
* RXRB (118679517): retinoic acid receptor RXR-beta isoform X1 [K08525]
* RXRG (118673063): retinoic acid receptor RXR-gamma isoform X1 [K08526]
* RARB (118668241): retinoic acid receptor beta isoform X1 [K08528]
* TGFA (118668883): protransforming growth factor alpha isoform X1 [K08774]
* ARAF (118653778): serine/threonine-protein kinase A-Raf [K08845; EC 2.7.11.1]
* E2F2 (118676426): transcription factor E2F2 [K09389]
* FOXO3 (118659794): forkhead box protein O3 [K09408]
* RASSF1 (118668448): LOW QUALITY PROTEIN: ras association domain-containing protein 1 [K09850]
* DDB2 (118665064): DNA damage-binding protein 2 isoform X1 [K10140]
* KIF5A (118650010): kinesin heavy chain [K10396; EC 5.6.1.3]
* KIF5C (118661865): kinesin heavy chain isoform X1 [K10396; EC 5.6.1.3]
* KIF5B (118676723): kinesin-1 heavy chain isoform X1 [K10396; EC 5.6.1.3]
* JAK3 (118658721): tyrosine-protein kinase JAK3 isoform X1 [K11218; EC 2.7.10.2]
* STAT5A (118671506): signal transducer and activator of transcription 5A isoform X1 [K11223]
* 118671504: signal transducer and activator of transcription 5B isoform X1 [K11224]
* BAK1 (118679638): bcl-2 homologous antagonist/killer isoform X1 [K14021]
* EML4 (118669063): echinoderm microtubule-associated protein-like 4 isoform X1 [K15420]
* E2F1 (118663841): transcription factor E2F1 [K17454]
* PRKCB (118655815): protein kinase C beta type isoform X1 [K19662; EC 2.7.11.13]
* PRKCG (118660957): protein kinase C gamma type [K19663; EC 2.7.11.13]

This pathway is Non-small cell lung cancer - Myotis myotis (greater mouse-eared bat).
KEGG pathway mmyo05223
Class: Human Diseases > Cancer: specific types
